# Chromatin organisation > histone chaperone activities > CAF1 histone chaperone complex > component CAF1c/MSI

Organism: Musa acuminata
Source: MapMan bin assignment (PLAZA 5.0)

Genes assigned to this bin (7):
Ma01_g19710, Ma04_g08750, Ma04_g38210, Ma05_g02310, Ma07_g08970, Ma07_g25600, Ma08_g34280

Identifier: 12.2.1.3
Parent bin: Chromatin organisation > histone chaperone activities > CAF1 histone chaperone complex
